Other glycan degradation - Rhodothermaceae bacterium RA
KEGG pathway rbar00511
Organism: Rhodothermaceae bacterium RA (Prokaryotes > Bacteria > Rhodothermota > unclassified Rhodothermaceae)
Projected from a reference pathway through KEGG orthologs, so not all of it need apply to this organism.
Class: Metabolism > Glycan biosynthesis and metabolism

[Genes]
AWN76_014530: beta-N-acetylglucosaminidase [K12373; EC 3.2.1.52]
AWN76_010630: hypothetical protein [K01206; EC 3.2.1.51]
AWN76_014525: glycosylasparaginase [K01444; EC 3.5.1.26]
